One subsystem of EMBL GEMs Cellulomonas marina CGMCC 4 6945, a genome-scale metabolic model of Cellulomonas marina CGMCC 4 6945: 19 reactions and 21 genes.
The model file names no subsystems; reactions are grouped by the subsystem or pathway that their identifiers have in BiGG, VMH, KEGG or MetaCyc, so a group may be only a fragment of its pathway.

1. 3-deoxy-D-arabino-heptulosonate 7-phosphate synthetase, EC 2.5.1.54
   D-Erythrose 4-phosphate + H2O + Phosphoenolpyruvate => 2-Dehydro-3-deoxy-D-arabino-heptonate 7-phosphate + Phosphate  (cytosol)
   Genes: WP_090030714.1

2. 3-dehydroquinate synthase, EC 4.2.3.4
   2-Dehydro-3-deoxy-D-arabino-heptonate 7-phosphate => 3-Dehydroquinate + Phosphate  (cytosol)
   Genes: WP_090030896.1

3. 3-dehydroquinate dehydratase, irreversible, EC 4.2.1.10
   3-Dehydroquinate => 3-Dehydroshikimate + H2O  (cytosol)
   Genes: WP_090030897.1

4. Shikimate dehydrogenase, EC 1.1.1.282
   3-Dehydroshikimate + H+ + NADPH <=> NADP+ + Shikimate  (cytosol)
   Genes: WP_090030883.1

5. Shikimate kinase, EC 2.7.1.71
   ATP + Shikimate => ADP + H+ + Shikimate 5-phosphate  (cytosol)
   Genes: WP_090030993.1

6. 3-phosphoshikimate 1-carboxyvinyltransferase, EC 2.5.1.19
   Phosphoenolpyruvate + Shikimate 5-phosphate <=> 5-O-(1-Carboxyvinyl)-3-phosphoshikimate + Phosphate  (cytosol)
   Genes: WP_090029766.1 or WP_090033994.1

7. Chorismate synthase, EC 4.2.3.5
   5-O-(1-Carboxyvinyl)-3-phosphoshikimate => Chorismate + Phosphate  (cytosol)
   Genes: WP_090030894.1

8. Anthranilate synthase, EC 4.1.3.27
   Chorismate + L-Glutamine => Anthranilate + L-Glutamate + H+ + Pyruvate  (cytosol)
   Genes: WP_090033821.1

9. Anthranilate phosphoribosyltransferase, EC 2.4.2.18
   Anthranilate + 5-Phospho-alpha-D-ribose 1-diphosphate => Diphosphate + N-(5-Phospho-D-ribosyl)anthranilate  (cytosol)
   Genes: WP_090030698.1

10. Phosphoribosylanthranilate isomerase (irreversible), EC 5.3.1.24
   N-(5-Phospho-D-ribosyl)anthranilate => 1-(2-Carboxyphenylamino)-1-deoxy-D-ribulose 5-phosphate  (cytosol)
   Genes: WP_090030307.1

11. Indole-3-glycerol-phosphate synthase, EC 4.1.1.48
   1-(2-Carboxyphenylamino)-1-deoxy-D-ribulose 5-phosphate + H+ => C'-(3-Indolyl)-glycerol 3-phosphate + CO2 + H2O  (cytosol)
   Genes: WP_090033698.1

12. Tryptophan synthase (indoleglycerol phosphate), EC 4.2.1.20
   C'-(3-Indolyl)-glycerol 3-phosphate + L-Serine => Glyceraldehyde 3-phosphate + H2O + L-Tryptophan  (cytosol)
   Genes: WP_090033817.1 and WP_090033818.1

13. Tryptophan synthase (indoleglycerol phosphate), EC 4.2.1.20
   C'-(3-Indolyl)-glycerol 3-phosphate => Glyceraldehyde 3-phosphate + Indole  (cytosol)
   Genes: WP_090033817.1 and WP_090033818.1

14. Tryptophan synthase (indole), EC 4.2.1.20
   Indole + L-Serine => H2O + L-Tryptophan  (cytosol)
   Genes: WP_090033817.1 and WP_090033818.1

15. Phenylalanine transaminase, EC 2.6.1.9
   2-Oxoglutarate + L-Phenylalanine <=> L-Glutamate + Phenylpyruvate  (cytosol)
   Genes: WP_090030949.1 or WP_090030983.1 or WP_090031875.1 or WP_090032713.1 or WP_090033546.1

16. Tyrosine transaminase, EC 2.6.1.1, 2.6.1.5, 2.6.1.57
   2-Oxoglutarate + L-Tyrosine <=> 3-(4-Hydroxyphenyl)pyruvate + L-Glutamate  (cytosol)
   Genes: WP_090030949.1 or WP_090030983.1 or WP_090031875.1 or WP_090033546.1

17. Chorismate mutase, EC 5.4.99.5
   Chorismate => Prephenate  (cytosol)
   Genes: WP_090030006.1

18. Prephenate dehydrogenase, EC 1.3.1.12
   NAD+ + Prephenate => 3-(4-Hydroxyphenyl)pyruvate + CO2 + NADH  (cytosol)
   Genes: WP_090030006.1 or WP_090033994.1

19. Prephenate dehydratase, EC 4.2.1.91
   H+ + Prephenate => CO2 + H2O + Phenylpyruvate  (cytosol)
   Genes: WP_090032237.1

Subsystem: Tyrosine, Tryptophan, and Phenylalanine Metabolism